Organism: Homo sapiens
Evidence: text mining, prediction, high-throughput screens or automatic expansion of pathway diagrams; not curated as such by hand

Text-mined or predicted regulation:
- CEBPB (CCAAT/enhancer-binding protein beta) induces transcription of [this gene product] [ENCODE-distal, GEREDB; PMID 18462018]
- HOXC6 (Homeobox protein Hox-C6) induces transcription of [this gene product] [GEREDB; PMID 18339881]
- POU2F1 (POU domain, class 2, transcription factor 1) induces transcription of [this gene product] [GEREDB; PMID 18462018]
- Transcription factors without a cited paper, each regulates transcription of [this gene product]: ATF2, EOMES, FOXM1, GATA4, GATA6, KLF3, KLF5, NANOG, ONECUT1, PGR, POU5F1, SMAD4, SNAI2, SRF, TP73, ZC3H8, ZNF750 [ReMap, DoRothEA confidence D]; CEBPA, CTCF, EGR1, GATA3, SPI1, STAT1, TFAP2C, TP53 [PAZAR, DoRothEA confidence D]; EP300, HDAC2 [ENCODE-distal]; ESR1 [PAZAR, ReMap, DoRothEA confidence B]; FOXA1 [ENCODE-distal, PAZAR, ReMap, DoRothEA confidence B]; FOXA2, HNF4G [ENCODE-distal, ReMap, DoRothEA confidence D]; HNF4A [ENCODE-distal, PAZAR, DoRothEA confidence D]; SIX2 [HOCOMOCO, JASPAR, ReMap, DoRothEA confidence C]; TEAD4 [HOCOMOCO, ReMap, DoRothEA confidence C]; TP63 [JASPAR, ReMap, DoRothEA confidence C]
- Phosphorylation at Tyr769 by FGFR1 [KEA; PMID 17570479]
- Phosphorylation at Ser780 by PRKCE [Sparser; PMID 31146385]; FGF2 [REACH; PMID 18332103]

Target: FGFR2
Identifier: P21802
Protein name: Fibroblast growth factor receptor 2